A KEGG organism pathway
Organism: Chlamydia poikilotherma (Prokaryotes > Bacteria > Chlamydiota > Chlamydia)
Derived from the reference map by orthology, which does not show that the pathway is active here.

## Reaction sequence 1 (genes listed for only part of it)
1) D-Ribulose 5-phosphate <=> D-Arabinose 5-phosphate. D-Arabinose 5-phosphate <=> D-Ribulose 5-phosphate (R01530, EC 5.3.1.13). Catalysed by arabinose-5-phosphate isomerase: kdsD (C834K_0235).
2) D-Arabinose 5-phosphate => 3-Deoxy-D-manno-octulosonate 8-phosphate. 3-Deoxy-D-manno-octulosonate 8-phosphate + Orthophosphate <=> Phosphoenolpyruvate + D-Arabinose 5-phosphate + H2O (R03254, EC 2.5.1.55). Catalysed by 2-dehydro-3-deoxyphosphooctonate aldolase (KDO 8-P synthase): kdsA (C834K_0023).
3) 3-Deoxy-D-manno-octulosonate 8-phosphate => 3-Deoxy-D-manno-octulosonate. Reaction R03350. No gene is listed for this step.
4) 3-Deoxy-D-manno-octulosonate => CMP-3-deoxy-D-manno-octulosonate. CTP + 3-Deoxy-D-manno-octulosonate <=> Diphosphate + CMP-3-deoxy-D-manno-octulosonate (R03351, EC 2.7.7.38). Catalysed by 3-deoxy-manno-octulosonate cytidylyltransferase (CMP-KDO synthetase): kdsB (C834K_0613).

## Further reactions
- N-Acetyl-alpha-D-glucosamine 1-phosphate => UDP-N-acetyl-alpha-D-glucosamine. UTP + N-Acetyl-alpha-D-glucosamine 1-phosphate <=> Diphosphate + UDP-N-acetyl-alpha-D-glucosamine (R00416, EC 2.7.7.23). Catalysed by UDP-N-acetylglucosamine/UDP-N-acetylgalactosamine diphosphorylase: C834K_0938.

Name of this pathway: O-Antigen nucleotide sugar biosynthesis - Chlamydia poikilotherma
KEGG pathway chla00541
Class: Metabolism > Glycan biosynthesis and metabolism
